Biotin biosynthesis in Sulfurimonas autotrophica DSM 16294

Genome GCF_000147355.1 (Campylobacterota); 6 of 8 orthologous groups present.

- UbiE, Ubiquinone/menaquinone biosynthesis C-methylase UbiE/MenG (COG2226): SAUT_RS03585 (WP_013326510.1, 241 aa), SAUT_RS08540 (WP_013327484.1, 235 aa), SAUT_RS09590 (WP_013327689.1, 209 aa), SAUT_RS09635 (WP_013327698.1, 453 aa)
- BioF, 7-keto-8-aminopelargonate synthetase (COG0156; EC 2.3.1.47): SAUT_RS09540 (WP_013327679.1, 364 aa)
  6-carboxyhexanoyl-[ACP] + L-alanine + H(+) = (8S)-8-amino-7-oxononanoate + holo-[ACP] + CO2
- BioA, Adenosylmethionine-8-amino-7-oxononanoate aminotransferase (COG0161; EC 2.6.1.62): SAUT_RS07145 (WP_013327214.1, 431 aa)
  (8S)-8-amino-7-oxononanoate + S-adenosyl-L-methionine = S-adenosyl-4-methylsulfanyl-2-oxobutanoate + (7R,8S)-7,8-diammoniononanoate
- BioD, Dethiobiotin synthetase (COG0132; EC 6.3.3.3): SAUT_RS08405 (WP_013327459.1, 215 aa)
  (7R,8S)-7,8-diammoniononanoate + CO2 + ATP = (4R,5S)-dethiobiotin + ADP + phosphate + 3 H(+)
- BioB, Biotin synthase (COG0502; EC 2.8.1.6): SAUT_RS00620 (WP_013325929.1, 280 aa)
  (4R,5S)-dethiobiotin + (sulfur carrier)-SH + 2 reduced [2Fe-2S]-[ferredoxin] + 2 S-adenosyl-L-methionine = (sulfur carrier)-H + biotin + 2 5'-deoxyadenosine + 2 L-methionine + 2 oxidized [2Fe-2S]-[ferredoxin]
- BirA2, Biotin-protein ligase (COG0340; EC 6.3.4.15): SAUT_RS03910 (WP_013326573.1, 211 aa)
  biotin + L-lysyl-[protein] + ATP = N(6)-biotinyl-L-lysyl-[protein] + AMP + diphosphate + H(+)
Not found in this genome: CypX (COG2124), BioW (COG1424)
